IMP biosynthesis via de novo pathway in Trichinella papuae

Class: Purine metabolism. Proteins placed by automatic annotation (unreviewed entries).

Sub-pathway: 5-amino-1-(5-phospho-D-ribosyl)imidazole from N(2)-formyl-N(1)-(5-phospho-D-ribosyl)glycinamide
Step 2 of 2: phosphoribosylformylglycinamidine cyclo-ligase (EC 6.3.3.1); phosphoribosylamine--glycine ligase (EC 6.3.4.13); phosphoribosylglycinamide formyltransferase 1 (EC 2.1.2.2). Genes: GART (T10_3533, A0A0V1MRS4)
  2-formamido-N(1)-(5-O-phospho-beta-D-ribosyl)acetamidine + ATP = 5-amino-1-(5-phospho-beta-D-ribosyl)imidazole + ADP + phosphate + H(+) [RHEA:23032]
  5-phospho-beta-D-ribosylamine + glycine + ATP = N(1)-(5-phospho-beta-D-ribosyl)glycinamide + ADP + phosphate + H(+) [RHEA:17453]
  N(1)-(5-phospho-beta-D-ribosyl)glycinamide + (6R)-10-formyltetrahydrofolate = N(2)-formyl-N(1)-(5-phospho-beta-D-ribosyl)glycinamide + (6S)-5,6,7,8-tetrahydrofolate + H(+) [RHEA:15053]

Not placed at a step:
Other members. Genes: AIRC (T10_6859, A0A0V1MVG5), PFAS (T10_6476, A0A0V1N8Q8)
